L-proline degradation

Organism: Tarenaya hassleriana
Source: SpiderflowerCyc enzyme list, placed on PMN pathways by enzyme name (computationally predicted pathway/genome database)

Identifier: PROUT-PWY
Synonyms: L-proline utilization
Pathway class: L-proline Degradation
Evidence in the reference record: experimental

Summary (from the reference record of this pathway):
Like in other organisms, proline degradation in plants is catalyzed by sequential actions of two enzymes, proline dehydrogenase 1 and 1-pyrroline-5-carboxylate dehydrogenase. The cofactor of the former is unknown, whereas 1-pyrroline-5-carboxylate dehydrogenase uses both NAD+ and NADP+ as a cofactor, with a preference for NAD+. Both enzymes are localized in the mitochondria [PMID 12223682].

Steps:
1. an electron-transfer quinone + L-proline [in] => an electron-transfer quinol + H+ [in] + (S)-1-pyrroline-5-carboxylate [in] (EC 1.5.5.2; RXN-14903; location: inner membrane (sensu Gram-negative Bacteria))
   enzyme: proline dehydrogenase, encoded by LOC104823874, LOC104805545
2. H+ + H2O + (S)-1-pyrroline-5-carboxylate <=> L-glutamate 5-semialdehyde (SPONTPRO-RXN; spontaneous)
3. L-glutamate 5-semialdehyde + H2O + NAD+ => L-glutamate + NADH + 2 H+ (EC 1.2.1.88; RXN-14116)
   enzyme: 1-pyrroline-5-carboxylate dehydrogenase, encoded by LOC104821429, LOC104824302, LOC104810068

Genes (5): LOC104823874, LOC104805545, LOC104821429, LOC104824302, LOC104810068
